Choline biosynthesis III

Organism: Asparagus officinalis
Source: Plant Reactome R-AOF-1119276; GO: choline biosynthetic process (GO:0042425)

Inferred computationally, by protein orthology, from the curated rice pathway; names of forms and residue numbers follow that pathway's proteins.

Part of: Fatty acid and lipid metabolism

Steps in order:

Step 1: phosphoryl-choline+CTP->CDP-choline+diphosphate
Equation: ChoP + CTP => CDP-Cho + PPi
Takes place in: cytosol
Catalysed by: choline-phosphate cytidylyltransferase, choline-phosphate cytidylyltransferase activity (EC 2.7.7.15)
Where:
  ChoP = phosphocholine
  CDP-Cho = CDP-choline
  choline-phosphate cytidylyltransferase = any of LOC109845051, A4U43_C10F760
Follows, from another pathway: Choline biosynthesis I
Next: step 2

Step 2: CDP-choline+1,2-diacylglycerol->phosphatidylcholine+CMP
Equation: DAG + CDP-Cho => PC + CMP
Takes place in: cytosol
Catalysed by: Homologues of Diacylglycerol cholinephosphotransferase, diacylglycerol cholinephosphotransferase activity (EC 2.7.8.2)
Where:
  DAG = 1,2-diacyl-sn-glycerol
  PC = 1,2-diacyl-sn-glycero-3-phosphocholine
  CMP = cytidine 5'-monophosphate(2-)
  Homologues of Diacylglycerol cholinephosphotransferase = any of LOC109837807, LOC109831674
Next: step 3

Step 3: phosphatidylcholine+H2O->choline+1,2-diacylglycerol-3-phosphate
Equation: PC [cytosol] + H2O => PA [cytosol] + Cho [cytosol]
Catalysed by: phospholipase D [cytosol], D-type glycerophospholipase activity (EC 3.1.4.4)
Where:
  PA = phosphatidate(2-)
  Cho = choline
  phospholipase D = any of LOC109847474, A4U43_C04F28700, LOC109848830, Homologues of phospholipase D
  Homologues of phospholipase D = any of LOC109845257, LOC109828855

Genes (9): A4U43_C04F28700, A4U43_C10F760, LOC109828855, LOC109831674, LOC109837807, LOC109845051, LOC109845257, LOC109847474, LOC109848830